L-methionine biosynthesis via de novo pathway in Melopsittacus undulatus

Class: Amino-acid biosynthesis. Proteins placed by automatic annotation (unreviewed entries).

Sub-pathway: L-methionine from L-homocysteine (MetH route)
Step 1 of 1: methionine synthase (EC 2.1.1.13). Genes: LOC101874579 (A0A8C6K484)
  (6S)-5-methyl-5,6,7,8-tetrahydrofolate + L-homocysteine = (6S)-5,6,7,8-tetrahydrofolate + L-methionine [RHEA:11172]

Not placed at a step:
Other members. Genes: LOC101879627 (A0A8C6NGP3)
